Heme biosynthesis in Baumannia cicadellinicola Hc Homalodisca coagulata

Genome GCF_000013185.1 (Gammaproteobacteria); 6 of 14 orthologous groups present.

- GlnS, Glutamyl-tRNA synthetase (COG0008; EC 6.1.1.17): BCI_RS00465 (WP_041574879.1, 558 aa), BCI_RS02260 (WP_011520629.1, 466 aa)
  tRNA(Glu) + L-glutamate + ATP = L-glutamyl-tRNA(Glu) + AMP + diphosphate
- HemC, Porphobilinogen deaminase (COG0181; EC 2.5.1.61): BCI_RS00305 (WP_011520272.1, 311 aa)
  4 porphobilinogen + H2O = hydroxymethylbilane + 4 NH4(+)
- HemD, Uroporphyrinogen-III synthase (COG1587; EC 4.2.1.75): BCI_RS00310 (WP_011520273.1, 246 aa)
  hydroxymethylbilane = uroporphyrinogen III + H2O
- HemN, Coproporphyrinogen III oxidase, SAM-dependent (COG0635; EC 1.3.98.3): BCI_RS02375 (WP_041574955.1, 374 aa)
  coproporphyrinogen III + 2 S-adenosyl-L-methionine = protoporphyrinogen IX + 2 5'-deoxyadenosine + 2 L-methionine + 2 CO2
- FldA, Protoporphyrinogen IX dehydrogenase (menaquionone) (COG0716; EC 1.3.5.3): BCI_RS00470 (WP_011520301.1, 176 aa)
  protoporphyrinogen IX + 3 a quinone = protoporphyrin IX + 3 a quinol
- CysG2, Siroheme synthase (precorrin-2 oxidase/ferrochelatase domain) (COG1648; EC 1.3.1.76): BCI_RS01060 (WP_011520403.1, 462 aa)
  precorrin-2 + NAD(+) = sirohydrochlorin + NADH + 2 H(+)
Not found in this genome: HemA (COG0373), HemL (COG0001), HemB (COG0113), HemE (COG0407), HemF (COG0408), HemY (COG1232), HemJ (COG1981), HemH (COG0276)
